Organism: Salmonella enterica subsp. enterica serovar Typhimurium str. 14028S. Proteins placed by automatic annotation (unreviewed entries).

Sub-pathway: malonyl-CoA from acetyl-CoA
Step 1 of 1: biotin carboxylase (EC 6.3.4.14). Genes: accC (STM14_4077, A0A0F6B7H5)
  N(6)-biotinyl-L-lysyl-[protein] + hydrogencarbonate + ATP = N(6)-carboxybiotinyl-L-lysyl-[protein] + ADP + phosphate + H(+) [RHEA:13501]
Step 1 of 1: acetyl-CoA carboxytransferase (EC 2.1.3.15). Genes: accA (STM14_0274, A0A0F6AX36), accD (STM14_2914, A0A0F6B4B2)
  N(6)-carboxybiotinyl-L-lysyl-[protein] + acetyl-CoA = N(6)-biotinyl-L-lysyl-[protein] + malonyl-CoA [RHEA:54728]

Pathway: malonyl-CoA biosynthesis (lipid metabolism) in Salmonella enterica subsp. enterica serovar Typhimurium str. 14028S.
